Streptomycin biosynthesis in unclassified Fusobacterium (metagenomic species pangenome msp_1044)
Subsystem of Gut microbiome atlas model msp_1044, a genome-scale metabolic model of unclassified Fusobacterium (metagenomic species pangenome msp_1044). It holds 5 reactions.
The model file names no subsystems; reactions are grouped by the subsystem or pathway that their identifiers have in BiGG, VMH, KEGG or MetaCyc, so a group may be only a fragment of its pathway.

- ATP + D-Glucose => ADP + D-glucose-6-phosphate in the cytosol. ATP:D-glucose 6-phosphotransferase (EC 2.7.1.1, 2.7.1.2), no gene assigned.
- H2O + Inositol 3-phosphate => Phosphate + H+ + L-Inositol in the cytosol. 1D-myo-Inositol 3-phosphate phosphahydrolase (EC 3.1.3.25), no gene assigned.
- Glucose-1-phosphate + TTP <=> PPi + dTDPglucose in the cytosol. dTTP:alpha-D-glucose-1-phosphate thymidylyltransferase (EC 2.7.7.24, 2.7.7.33), no gene assigned.
- dTDPglucose => H2O + dTDP-4-oxo-6-deoxy-D-glucose in the cytosol. dTDPglucose 4,6-hydro-lyase (EC 4.2.1.46), no gene assigned.
- dTDP-4-oxo-6-deoxy-D-glucose <=> dTDP-4-oxo-L-rhamnose in the cytosol. dTDP-4-dehydro-6-deoxy-D-glucose 3,5-epimerase (EC 5.1.3.13), no gene assigned.